Organism: Falsochrobactrum ovis. Proteins placed by automatic annotation (unreviewed entries).

Member: ribonucleoside-diphosphate reductase (EC 1.17.4.1). Genes: C7374_11721 (A0A364JSI6), C7374_11722 (A0A364JST2), C7374_103267 (A0A364JWV6), C7374_103268 (A0A364JWX5)
  a 2'-deoxyribonucleoside 5'-diphosphate + [thioredoxin]-disulfide + H2O = a ribonucleoside 5'-diphosphate + [thioredoxin]-dithiol [RHEA:23252]

Pathway: DNA replication (genetic information processing) in Falsochrobactrum ovis.
